EIF5A hypusination in Oncorhynchus mykiss

Class: Protein modification. Proteins placed by automatic annotation (unreviewed entries).

Member: deoxyhypusine monooxygenase (EC 1.14.99.29). Genes: DOHH (A0A8C7PQ86)
  [eIF5A protein]-deoxyhypusine + AH2 + O2 = [eIF5A protein]-hypusine + A + H2O [RHEA:14101]
